Viral life cycle - HIV-1 - Candida tropicalis
KEGG pathway ctp03250
Organism: Candida tropicalis (Eukaryotes > Fungi > Ascomycetes > Pichiomycetes)
Derived from the reference map by orthology, which does not show that the pathway is active here.
Class: Genetic Information Processing > Information processing in viruses

## Interactions and regulation (reference wiring, genes placed by orthology)
* CTRG_04382 [HGS] binds CTRG_04062 [TSG101].
* CTRG_01792 [RAN] binds CTRG_01023 [XPO1].

## Genes
* CTRG_04716: peptidyl-prolyl cis-trans isomerase 1 [K09578; EC 5.2.1.8]
* CTRG_02318: hypothetical protein [K11648]
* CTRG_02715: hypothetical protein [K15436]
* CTRG_00664: histone acetyltransferase GCN5 [K06062; EC 2.3.1.48]
* CTRG_06067: transcription elongation factor SPT4 [K15171]
* CTRG_01240: hypothetical protein [K15172]
* CTRG_01023: exportin-1 [K14290]
* CTRG_01792: GTP-binding nuclear protein GSP1/Ran [K07936]
* CTRG_04382: conserved hypothetical protein [K12182]
* CTRG_04062: predicted protein [K12183]
* CTRG_01171: conserved hypothetical protein [K12195]
* CTRG_04362: conserved hypothetical protein [K12194]
* CTRG_03422: hypothetical protein [K12200]
* CTRG_05558: vacuolar protein sorting-associated protein VPS4 [K12196]
